Biotin biosynthesis in Lasallia pustulata

Class: Cofactor biosynthesis. Proteins placed by automatic annotation (unreviewed entries).

Other members. Genes: A0A1W5CW58, A0A1W5CWD6, A0A1W5CWZ8
